Purine metabolism - Photobacterium gaetbulicola
KEGG pathway pgb00230
Organism: Photobacterium gaetbulicola (Prokaryotes > Bacteria > other Gammaproteobacteria > Photobacterium)
Genes are placed on KEGG's reference pathway by orthology. The organism may not use every step.
Class: Metabolism > Nucleotide metabolism

De novo purine biosynthesis, PRPP + glutamine => IMP (module M00048, complete in this genome):
1) 5-Phospho-alpha-D-ribose 1-diphosphate + L-Glutamine => 5-Phosphoribosylamine. 5-Phosphoribosylamine + Diphosphate + L-Glutamate <=> L-Glutamine + 5-Phospho-alpha-D-ribose 1-diphosphate + H2O (R01072, EC 2.4.2.14). Catalysed by amidophosphoribosyltransferase: H744_2c2788.
2) 5-Phosphoribosylamine => 5'-Phosphoribosylglycinamide. ATP + 5-Phosphoribosylamine + Glycine <=> ADP + Orthophosphate + 5'-Phosphoribosylglycinamide (R04144, EC 6.3.4.13). Catalysed by phosphoribosylamine---glycine ligase: H744_2c0130.
3) 5'-Phosphoribosylglycinamide => 5'-Phosphoribosyl-N-formylglycinamide. 10-Formyltetrahydrofolate + 5'-Phosphoribosylglycinamide <=> Tetrahydrofolate + 5'-Phosphoribosyl-N-formylglycinamide (R04325, EC 2.1.2.2). Catalysed by phosphoribosylglycinamide formyltransferase 1: H744_2c0979. Alternatively: Formate + ATP + 5'-Phosphoribosylglycinamide <=> ADP + Orthophosphate + 5'-Phosphoribosyl-N-formylglycinamide (R06974, EC 6.3.1.21). Catalysed by phosphoribosylglycinamide formyltransferase 2: H744_2c1913.
4) 5'-Phosphoribosyl-N-formylglycinamide => 2-(Formamido)-N1-(5'-phosphoribosyl)acetamidine. ATP + 5'-Phosphoribosyl-N-formylglycinamide + L-Glutamine + H2O <=> ADP + Orthophosphate + 2-(Formamido)-N1-(5'-phosphoribosyl)acetamidine + L-Glutamate (R04463, EC 6.3.5.3). Catalysed by phosphoribosylformylglycinamidine synthase: H744_2c3043.
5) 2-(Formamido)-N1-(5'-phosphoribosyl)acetamidine => Aminoimidazole ribotide. ATP + 2-(Formamido)-N1-(5'-phosphoribosyl)acetamidine <=> ADP + Orthophosphate + Aminoimidazole ribotide (R04208, EC 6.3.3.1). Catalysed by phosphoribosylformylglycinamidine cyclo-ligase: H744_2c0980.
6) Aminoimidazole ribotide => 5-Carboxyamino-1-(5-phospho-D-ribosyl)imidazole. ATP + Aminoimidazole ribotide + HCO3- <=> ADP + Orthophosphate + 5-Carboxyamino-1-(5-phospho-D-ribosyl)imidazole (R07404, EC 6.3.4.18). Catalysed by 5-(carboxyamino)imidazole ribonucleotide synthase: H744_2c0270.
7) 5-Carboxyamino-1-(5-phospho-D-ribosyl)imidazole <=> 1-(5-Phospho-D-ribosyl)-5-amino-4-imidazolecarboxylate (R07405, EC 5.4.99.18). Catalysed by 5-(carboxyamino)imidazole ribonucleotide mutase: H744_2c0269.
8) 1-(5-Phospho-D-ribosyl)-5-amino-4-imidazolecarboxylate <=> 1-(5'-Phosphoribosyl)-5-amino-4-(N-succinocarboxamide)-imidazole. ATP + 1-(5-Phospho-D-ribosyl)-5-amino-4-imidazolecarboxylate + L-Aspartate <=> ADP + Orthophosphate + 1-(5'-Phosphoribosyl)-5-amino-4-(N-succinocarboxamide)-imidazole (R04591, EC 6.3.2.6). Catalysed by phosphoribosylaminoimidazole-succinocarboxamide synthase: H744_2c1680.
9) 1-(5'-Phosphoribosyl)-5-amino-4-(N-succinocarboxamide)-imidazole <=> 1-(5'-Phosphoribosyl)-5-amino-4-imidazolecarboxamide. 1-(5'-Phosphoribosyl)-5-amino-4-(N-succinocarboxamide)-imidazole <=> Fumarate + 1-(5'-Phosphoribosyl)-5-amino-4-imidazolecarboxamide (R04559, EC 4.3.2.2). Catalysed by adenylosuccinate lyase: H744_2c1417.
10) 1-(5'-Phosphoribosyl)-5-amino-4-imidazolecarboxamide => 1-(5'-Phosphoribosyl)-5-formamido-4-imidazolecarboxamide. 10-Formyltetrahydrofolate + 1-(5'-Phosphoribosyl)-5-amino-4-imidazolecarboxamide <=> Tetrahydrofolate + 1-(5'-Phosphoribosyl)-5-formamido-4-imidazolecarboxamide (R04560, EC 2.1.2.3). Catalysed by phosphoribosylaminoimidazolecarboxamide formyltransferase / IMP cyclohydrolase: H744_2c0129.
11) 1-(5'-Phosphoribosyl)-5-formamido-4-imidazolecarboxamide <=> IMP. IMP + H2O <=> 1-(5'-Phosphoribosyl)-5-formamido-4-imidazolecarboxamide (R01127, EC 3.5.4.10). Catalysed by phosphoribosylaminoimidazolecarboxamide formyltransferase / IMP cyclohydrolase: H744_2c0129.

Adenine ribonucleotide degradation, AMP => Urate (module M00958, complete in this genome):
1) AMP => IMP. Reaction R00181. No gene is listed for this step.
2) IMP => Inosine. IMP + H2O <=> Inosine + Orthophosphate (R01126, EC 3.1.3.5). Catalysed by 5'-nucleotidase: H744_1c0909, H744_2c2152; 5'/3'-nucleotidase: H744_2c0831; 5'-nucleotidase / UDP-sugar diphosphatase: H744_2c1044, H744_2c1392.
3) From the substrate of step 1: AMP => Adenosine. AMP + H2O <=> Adenosine + Orthophosphate (R00183, EC 3.1.3.5). Catalysed by 5'-nucleotidase: H744_1c0909, H744_2c2152; 5'/3'-nucleotidase: H744_2c0831; 5'-nucleotidase / UDP-sugar diphosphatase: H744_2c1044, H744_2c1392.
4) Adenosine => Inosine. Adenosine + H2O <=> Inosine + Ammonia (R01560, EC 3.5.4.4). Catalysed by adenosine deaminase: H744_1c0527; purine-nucleoside/S-methyl-5'-thioadenosine phosphorylase / adenosine deaminase: H744_2c0877.
5) Inosine <=> Hypoxanthine. Inosine + Orthophosphate <=> Hypoxanthine + alpha-D-Ribose 1-phosphate (R01863, EC 2.4.2.1). Catalysed by purine-nucleoside phosphorylase: H744_1c0095, H744_1c0106, H744_2c3159; purine-nucleoside/S-methyl-5'-thioadenosine phosphorylase / adenosine deaminase: H744_2c0877; purine/pyrimidine-nucleoside phosphorylase: H744_2c0127.
6) Hypoxanthine => Xanthine. Hypoxanthine + NAD+ + H2O <=> Xanthine + NADH + H+ (R01768, EC 1.17.1.4). Catalysed by xanthine dehydrogenase small subunit: H744_1c1313; xanthine dehydrogenase large subunit: H744_1c1314.
7) Xanthine => Urate. Xanthine + NAD+ + H2O <=> Urate + NADH + H+ (R02103, EC 1.17.1.4). Catalysed by xanthine dehydrogenase small subunit: H744_1c1313; xanthine dehydrogenase large subunit: H744_1c1314.

Guanine ribonucleotide biosynthesis, IMP => GDP,GTP (module M00050, complete in this genome):
1) IMP => Xanthosine 5'-phosphate. IMP + NAD+ + H2O <=> Xanthosine 5'-phosphate + NADH + H+ (R01130, EC 1.1.1.205). Catalysed by IMP dehydrogenase: H744_2c3052.
2) Xanthosine 5'-phosphate => GMP. ATP + Xanthosine 5'-phosphate + Ammonia <=> AMP + Diphosphate + GMP (R01230, EC 6.3.5.2). Catalysed by GMP synthase (glutamine-hydrolysing): H744_2c3051. Alternatively: ATP + Xanthosine 5'-phosphate + L-Glutamine + H2O <=> AMP + Diphosphate + GMP + L-Glutamate (R01231, EC 6.3.5.2). Catalysed by GMP synthase (glutamine-hydrolysing): H744_2c3051.
3) GMP <=> GDP. ATP + GMP <=> ADP + GDP (R00332, EC 2.7.4.8). Catalysed by guanylate kinase: H744_2c0462.
4) GDP <=> GTP. ATP + GDP <=> ADP + GTP (R00330, EC 2.7.4.6). Catalysed by nucleoside-diphosphate kinase: H744_2c3063.

Adenine ribonucleotide biosynthesis, IMP => ADP,ATP (module M00049, complete in this genome):
1) IMP => N6-(1,2-Dicarboxyethyl)-AMP. GTP + IMP + L-Aspartate <=> GDP + Orthophosphate + N6-(1,2-Dicarboxyethyl)-AMP (R01135, EC 6.3.4.4). Catalysed by adenylosuccinate synthase: H744_1c1475, H744_2c0048.
2) N6-(1,2-Dicarboxyethyl)-AMP => AMP. N6-(1,2-Dicarboxyethyl)-AMP <=> Fumarate + AMP (R01083, EC 4.3.2.2). Catalysed by adenylosuccinate lyase: H744_2c1417.
3) AMP <=> ADP. ATP + AMP <=> 2 ADP (R00127, EC 2.7.4.3). Catalysed by adenylate kinase: H744_2c1229.
4) ADP <=> ATP. ATP + NDP <=> ADP + Nucleoside triphosphate (R00331, EC 2.7.4.6). Catalysed by nucleoside-diphosphate kinase: H744_2c3063.

Deoxyribonucleotide biosynthesis, ADP/GDP/CDP/UDP => dATP/dGTP/dCTP/dUTP (module M00053, complete in this genome):
1) ADP => dADP. dADP + Thioredoxin disulfide + H2O <=> Thioredoxin + ADP (R02017, EC 1.17.4.1). Catalysed by ribonucleoside-diphosphate reductase alpha chain: H744_2c1808, H744_2c2691; ribonucleoside-diphosphate reductase beta chain: H744_2c2692.
2) dADP <=> dATP. ATP + dADP <=> ADP + dATP (R01137, EC 2.7.4.6). Catalysed by nucleoside-diphosphate kinase: H744_2c3063.
3) New starting compound: GDP => dGDP. dGDP + Thioredoxin disulfide + H2O <=> GDP + Thioredoxin (R02019, EC 1.17.4.1). Catalysed by ribonucleoside-diphosphate reductase alpha chain: H744_2c1808, H744_2c2691; ribonucleoside-diphosphate reductase beta chain: H744_2c2692.
4) dGDP <=> dGTP. ATP + dGDP <=> ADP + dGTP (R01857, EC 2.7.4.6). Catalysed by nucleoside-diphosphate kinase: H744_2c3063.
5) New starting compound: CDP => dCDP. dCDP + Thioredoxin disulfide + H2O <=> Thioredoxin + CDP (R02024, EC 1.17.4.1). Catalysed by ribonucleoside-diphosphate reductase alpha chain: H744_2c1808, H744_2c2691; ribonucleoside-diphosphate reductase beta chain: H744_2c2692.
6) dCDP => dCTP. ATP + dCDP <=> ADP + dCTP (R02326, EC 2.7.4.6). Catalysed by nucleoside-diphosphate kinase: H744_2c3063.
7) New starting compound: UDP => dUDP. dUDP + Thioredoxin disulfide + H2O <=> Thioredoxin + UDP (R02018, EC 1.17.4.1). Catalysed by ribonucleoside-diphosphate reductase alpha chain: H744_2c1808, H744_2c2691; ribonucleoside-diphosphate reductase beta chain: H744_2c2692.
8) dUDP => dUTP. ATP + dUDP <=> ADP + dUTP (R02331, EC 2.7.4.6). Catalysed by nucleoside-diphosphate kinase: H744_2c3063.

Guanine ribonucleotide degradation, GMP => Urate (module M00959, complete in this genome):
1) GMP => Guanosine. GMP + H2O <=> Guanosine + Orthophosphate (R01227, EC 3.1.3.5). Catalysed by 5'-nucleotidase: H744_1c0909, H744_2c2152; 5'/3'-nucleotidase: H744_2c0831; 5'-nucleotidase / UDP-sugar diphosphatase: H744_2c1044, H744_2c1392.
2) Guanosine <=> Guanine. Guanosine + Orthophosphate <=> Guanine + alpha-D-Ribose 1-phosphate (R02147, EC 2.4.2.1). Catalysed by purine-nucleoside phosphorylase: H744_1c0095, H744_1c0106, H744_2c3159; purine-nucleoside/S-methyl-5'-thioadenosine phosphorylase / adenosine deaminase: H744_2c0877; purine/pyrimidine-nucleoside phosphorylase: H744_2c0127.
3) Guanine => Xanthine. Guanine + H2O <=> Xanthine + Ammonia (R01676, EC 3.5.4.3). Catalysed by guanine deaminase: H744_2c2484.
4) Xanthine => Urate. Reaction R02103 (H744_1c1313, H744_1c1314), as in step 7 of module M00958.

Further reactions:
- (S)-Allantoin <=> Allantoate. (S)-Allantoin + H2O <=> Allantoate (R02425, EC 3.5.2.5). Catalysed by allantoinase: H744_1c1494.
- D-Ribose 5-phosphate => 5-Phospho-alpha-D-ribose 1-diphosphate. ATP + D-Ribose 5-phosphate <=> AMP + 5-Phospho-alpha-D-ribose 1-diphosphate (R01049, EC 2.7.6.1). Catalysed by ribose-phosphate pyrophosphokinase: H744_1c0628, H744_2c1032.
- 1-(5'-Phosphoribosyl)-5-amino-4-imidazolecarboxamide <=> 5-Amino-4-imidazolecarboxyamide. 1-(5'-Phosphoribosyl)-5-amino-4-imidazolecarboxamide + Diphosphate <=> 5-Amino-4-imidazolecarboxyamide + 5-Phospho-alpha-D-ribose 1-diphosphate (R04378, EC 2.4.2.7). Catalysed by adenine phosphoribosyltransferase: H744_2c1221.
- AMP => Adenine. AMP + H2O <=> Adenine + D-Ribose 5-phosphate (R00182, EC 3.2.2.4). Catalysed by pyrimidine/purine-5'-nucleotide nucleosidase: H744_2c0908.
- Adenine => Hypoxanthine. Adenine + H2O <=> Hypoxanthine + Ammonia (R01244, EC 3.5.4.2). Catalysed by adenine deaminase: H744_2c2812; adenine deaminase: H744_1c0338, H744_1c0398.
- Hypoxanthine => IMP. IMP + Diphosphate <=> Hypoxanthine + 5-Phospho-alpha-D-ribose 1-diphosphate (R01132, EC 2.4.2.8). Catalysed by hypoxanthine phosphoribosyltransferase: H744_2c0737.
- Adenine <=> Deoxyadenosine. Deoxyadenosine + Orthophosphate <=> Adenine + 2-Deoxy-D-ribose 1-phosphate (R02557, EC 2.4.2.1). Catalysed by purine-nucleoside phosphorylase: H744_1c0095, H744_1c0106, H744_2c3159.
- dAMP <=> dADP. ATP + dAMP <=> ADP + dADP (R01547, EC 2.7.4.3). Catalysed by adenylate kinase: H744_2c1229.
- dAMP <=> Deoxyadenosine. dAMP + H2O <=> Deoxyadenosine + Orthophosphate (R02088, EC 3.1.3.5, 3.1.3.89). Catalysed by 5'-nucleotidase: H744_1c0909, H744_2c2152; 5'/3'-nucleotidase: H744_2c0831; 5'-deoxynucleotidase: H744_2c2768; 5'-nucleotidase / UDP-sugar diphosphatase: H744_2c1044, H744_2c1392.
- Deoxyadenosine => Deoxyinosine. Deoxyadenosine + H2O <=> Deoxyinosine + Ammonia (R02556, EC 3.5.4.4). Catalysed by adenosine deaminase: H744_1c0527.
- Deoxyinosine <=> Hypoxanthine. Deoxyinosine + Orthophosphate <=> Hypoxanthine + 2-Deoxy-D-ribose 1-phosphate (R02748, EC 2.4.2.1). Catalysed by purine-nucleoside phosphorylase: H744_1c0095, H744_1c0106, H744_2c3159.
- AMP <=> Adenine. AMP + Diphosphate <=> Adenine + 5-Phospho-alpha-D-ribose 1-diphosphate (R00190, EC 2.4.2.7). Catalysed by adenine phosphoribosyltransferase: H744_2c1221.
- Inosine <=> IMP. ATP + Inosine <=> ADP + IMP (R01131, EC 2.7.1.73). Catalysed by inosine kinase: H744_2c1231, H744_2c2102.
- Adenosine <=> Adenine. Adenosine + Orthophosphate <=> Adenine + alpha-D-Ribose 1-phosphate (R01561, EC 2.4.2.1). Catalysed by purine-nucleoside phosphorylase: H744_1c0095, H744_1c0106, H744_2c3159; purine-nucleoside/S-methyl-5'-thioadenosine phosphorylase / adenosine deaminase: H744_2c0877; purine/pyrimidine-nucleoside phosphorylase: H744_2c0127.
- Xanthine => Xanthosine 5'-phosphate. Xanthosine 5'-phosphate + Diphosphate <=> Xanthine + 5-Phospho-alpha-D-ribose 1-diphosphate (R02142, EC 2.4.2.22, 2.4.2.8). Catalysed by hypoxanthine phosphoribosyltransferase: H744_2c0737; xanthine phosphoribosyltransferase: H744_2c2995.
- Xanthosine 5'-phosphate => Xanthosine. Xanthosine 5'-phosphate + H2O <=> Xanthosine + Orthophosphate (R02719, EC 3.1.3.5). Catalysed by 5'-nucleotidase: H744_1c0909, H744_2c2152; 5'/3'-nucleotidase: H744_2c0831; 5'-nucleotidase / UDP-sugar diphosphatase: H744_2c1044, H744_2c1392.
- Xanthosine <=> Xanthine. Xanthosine + Orthophosphate <=> Xanthine + alpha-D-Ribose 1-phosphate (R02297, EC 2.4.2.1). Catalysed by purine-nucleoside phosphorylase: H744_1c0095, H744_1c0106, H744_2c3159; purine/pyrimidine-nucleoside phosphorylase: H744_2c0127.
- Allantoate => (S)-Ureidoglycine. Allantoate + H2O <=> (S)-Ureidoglycine + Ammonia + CO2 (R02423, EC 3.5.3.9). Catalysed by allantoate deiminase: H744_1c0045, H744_1c1497.
- (S)-Ureidoglycine => (S)-Ureidoglycolate. (S)-Ureidoglycine + H2O <=> (S)-Ureidoglycolate + Ammonia (R05554, EC 3.5.3.26). Catalysed by (S)-ureidoglycine aminohydrolase: H744_1c1504.
- (S)-Ureidoglycolate <=> Urea + Glyoxylate. (S)-Ureidoglycolate <=> Glyoxylate + Urea (R00776, EC 4.3.2.3). Catalysed by ureidoglycolate lyase: H744_1c1514.
- Urea => HCO3- + Ammonia. Urea + 2 H2O <=> HCO3- + 2 Ammonia (R13420, EC 3.5.1.5). Catalysed by urease subunit alpha: H744_1c1420; urease subunit beta: H744_1c1421; urease subunit gamma: H744_1c1422.
- (S)-Ureidoglycolate => Oxalureate. (S)-Ureidoglycolate + NAD+ <=> Oxalureate + NADH + H+ (R02935, EC 1.1.1.350). Catalysed by ureidoglycolate dehydrogenase (NAD+): H744_1c1498.
- Oxalureate => Oxamate + Carbamoyl phosphate. Carbamoyl phosphate + Oxamate <=> Orthophosphate + Oxalureate (R02937, EC 2.1.3.5). Catalysed by oxamate carbamoyltransferase subunit AllF: H744_1c1501; oxamate carbamoyltransferase subunit AllG: H744_1c1500; oxamate carbamoyltransferase subunit AllH: H744_1c1499.
- Carbamoyl phosphate => HCO3- + Ammonia. ATP + Ammonia + HCO3- <=> ADP + Carbamoyl phosphate + H2O (R00150, EC 2.7.2.2). Catalysed by carbamate kinase: H744_1c0256, H744_1c1503, H744_2c1682, H744_2c2519, H744_2c3310.
- (S)-Ureidoglycolate => Oxalureate. (S)-Ureidoglycolate + NADP+ <=> Oxalureate + NADPH + H+ (R02936, EC 1.1.1.154). Catalysed by ureidoglycolate dehydrogenase (NAD+): H744_1c1498.
- (S)-Ureidoglycine => Glycine + Oxalureate. (S)-Ureidoglycine + Glyoxylate <=> Glycine + Oxalureate (R10908, EC 2.6.1.112). Catalysed by (S)-ureidoglycine---glyoxylate transaminase: H744_1c1505.
- ADP => P1,P4-Bis(5'-adenosyl)tetraphosphate. ADP + ATP <=> Orthophosphate + P1,P4-Bis(5'-adenosyl)tetraphosphate (R00126, EC 2.7.7.53). Catalysed by sulfate adenylyltransferase (ADP) / ATP adenylyltransferase: H744_2c1660.
- P1,P4-Bis(5'-adenosyl)tetraphosphate => ADP. P1,P4-Bis(5'-adenosyl)tetraphosphate + H2O <=> 2 ADP (R00125, EC 3.6.1.41). Catalysed by bis(5'-nucleosyl)-tetraphosphatase (symmetrical): H744_2c3376.
- ATP => AMP. ATP + H2O <=> AMP + Diphosphate (R00087, EC 3.6.1.9). Catalysed by nucleoside triphosphate diphosphatase: H744_2c0824.
- ATP => 3',5'-Cyclic AMP. ATP <=> 3',5'-Cyclic AMP + Diphosphate (R00089, EC 4.6.1.1). Catalysed by adenylate cyclase, class 1: H744_2c0229; adenylate cyclase, class 2: H744_2c2574.
- 3',5'-Cyclic AMP => AMP. 3',5'-Cyclic AMP + H2O <=> AMP (R00191, EC 3.1.4.53). Catalysed by 3',5'-cyclic-AMP phosphodiesterase: H744_1c0612, H744_2c3322.
- ATP => dATP. ATP + Formate <=> dATP + CO2 + H2O (R11634, EC 1.1.98.6). Catalysed by ribonucleoside-triphosphate reductase (formate): H744_1c0499.
- GMP => IMP. IMP + Ammonia + NADP+ <=> GMP + NADPH + H+ (R01134, EC 1.7.1.7). Catalysed by GMP reductase: H744_1c0521, H744_1c0529.
- GMP <=> Guanosine. ATP + Guanosine <=> ADP + GMP (R01228, EC 2.7.1.73). Catalysed by inosine kinase: H744_2c1231, H744_2c2102.
- Guanine => GMP. GMP + Diphosphate <=> Guanine + 5-Phospho-alpha-D-ribose 1-diphosphate (R01229, EC 2.4.2.22, 2.4.2.8). Catalysed by hypoxanthine phosphoribosyltransferase: H744_2c0737; xanthine phosphoribosyltransferase: H744_2c2995.
- dGTP => dGMP. dGTP + H2O <=> dGMP + Diphosphate (R01855, EC 3.6.1.-). Catalysed by XTP/dITP diphosphohydrolase: H744_2c0769.
- dGMP <=> Deoxyguanosine. dGMP + H2O <=> Deoxyguanosine + Orthophosphate (R01968, EC 3.1.3.5, 3.1.3.89). Catalysed by 5'-nucleotidase: H744_1c0909, H744_2c2152; 5'/3'-nucleotidase: H744_2c0831; 5'-deoxynucleotidase: H744_2c2768; 5'-nucleotidase / UDP-sugar diphosphatase: H744_2c1044, H744_2c1392.
- dGMP <=> dGDP. ATP + dGMP <=> ADP + dGDP (R02090, EC 2.7.4.8). Catalysed by guanylate kinase: H744_2c0462.
- N6-Succino-2-amino-2'-deoxyadenylate => dZMP. N6-Succino-2-amino-2'-deoxyadenylate <=> dZMP + Fumarate (R12851, EC 4.3.2.2). Catalysed by adenylosuccinate lyase: H744_2c1417.
- dZMP => dZDP. dZMP + ATP <=> dZDP + ADP (R12852, EC 2.7.4.8). Catalysed by guanylate kinase: H744_2c0462.
- dZDP => dZTP. dZDP + ATP <=> dZTP + ADP (R12853, EC 2.7.4.6). Catalysed by nucleoside-diphosphate kinase: H744_2c3063.
- Deoxyguanosine <=> Guanine. Deoxyguanosine + Orthophosphate <=> Guanine + 2-Deoxy-D-ribose 1-phosphate (R01969, EC 2.4.2.1). Catalysed by purine-nucleoside phosphorylase: H744_1c0095, H744_1c0106, H744_2c3159.
- dGTP => Deoxyguanosine. dGTP + H2O <=> Deoxyguanosine + Triphosphate (R01856, EC 3.1.5.1). Catalysed by dGTPase: H744_2c2769.
- GTP => GMP. GTP + H2O <=> GMP + Diphosphate (R00426, EC 3.6.1.9). Catalysed by nucleoside triphosphate diphosphatase: H744_2c0824.
- GTP => Guanosine 3'-diphosphate 5'-triphosphate. ATP + GTP <=> AMP + Guanosine 3'-diphosphate 5'-triphosphate (R00429, EC 2.7.6.5). Catalysed by GTP pyrophosphokinase: H744_2c0823; GTP diphosphokinase / guanosine-3',5'-bis(diphosphate) 3'-diphosphatase: H744_2c0460.
- Guanosine 3'-diphosphate 5'-triphosphate <=> Guanosine 3',5'-bis(diphosphate). Guanosine 3'-diphosphate 5'-triphosphate + H2O <=> Guanosine 3',5'-bis(diphosphate) + Orthophosphate (R03409, EC 3.6.1.11, 3.6.1.40). Catalysed by exopolyphosphatase / guanosine-5'-triphosphate,3'-diphosphate pyrophosphatase: H744_2c0380, H744_2c3099.
- Guanosine 3',5'-bis(diphosphate) <=> GDP. Guanosine 3',5'-bis(diphosphate) + H2O <=> GDP + Diphosphate (R00336, EC 3.1.7.2). Catalysed by GTP diphosphokinase / guanosine-3',5'-bis(diphosphate) 3'-diphosphatase: H744_2c0460.
- GTP => 3',5'-Cyclic GMP. GTP <=> 3',5'-Cyclic GMP + Diphosphate (R00434, EC 4.6.1.1). Catalysed by adenylate cyclase, class 1: H744_2c0229; adenylate cyclase, class 2: H744_2c2574.
- GTP => dGTP. GTP + Formate <=> dGTP + CO2 + H2O (R11633, EC 1.1.98.6). Catalysed by ribonucleoside-triphosphate reductase (formate): H744_1c0499.
- ITP => IDP. ITP + H2O <=> IDP + Orthophosphate (R00719, EC 3.6.1.73). Catalysed by inosine/xanthosine triphosphatase: H744_2c3151.
- IDP <=> ITP. ATP + IDP <=> ADP + ITP (R00722, EC 2.7.4.6). Catalysed by nucleoside-diphosphate kinase: H744_2c3063.
- ITP => IMP. ITP + H2O <=> IMP + Diphosphate (R00720, EC 3.6.1.66). Catalysed by XTP/dITP diphosphohydrolase: H744_2c0769; nucleoside triphosphate diphosphatase: H744_2c0824.
- ADP-ribose => D-Ribose 5-phosphate. ADP-ribose + H2O <=> AMP + D-Ribose 5-phosphate (R01054, EC 3.6.1.13, 3.6.1.-). Catalysed by ADP-ribose diphosphatase: H744_1c0864, H744_2c3324; ADP compounds hydrolase: H744_2c0175.
- alpha-D-Ribose 1-phosphate <=> D-Ribose 5-phosphate (R01057, EC 5.4.2.2, 5.4.2.7). Catalysed by phosphoglucomutase: H744_2c1247; phosphopentomutase: H744_2c1191, H744_2c3160.
- XTP => Xanthosine 5'-phosphate. XTP + H2O <=> Xanthosine 5'-phosphate + Diphosphate (R02720, EC 3.6.1.66). Catalysed by XTP/dITP diphosphohydrolase: H744_2c0769.
- dIDP <=> dITP. ATP + dIDP <=> ADP + dITP (R03530, EC 2.7.4.6). Catalysed by nucleoside-diphosphate kinase: H744_2c3063.
- dITP => 2'-Deoxyinosine 5'-phosphate. dITP + H2O <=> 2'-Deoxyinosine 5'-phosphate + Diphosphate (R03531, EC 3.6.1.66). Catalysed by XTP/dITP diphosphohydrolase: H744_2c0769.
- 2',3'-Cyclic AMP => 3'-AMP. 2',3'-Cyclic AMP + H2O <=> 3'-AMP (R03537, EC 3.1.4.16). Catalysed by 2',3'-cyclic-nucleotide 2'-phosphodiesterase / 3'-nucleotidase: H744_1c0944, H744_1c1441, H744_1c1443, H744_2c0014.
- 3'-AMP => Adenosine. 3'-AMP + H2O <=> Adenosine + Orthophosphate (R01562, EC 3.1.3.6). Catalysed by 2',3'-cyclic-nucleotide 2'-phosphodiesterase / 3'-nucleotidase: H744_1c0944, H744_1c1441, H744_1c1443, H744_2c0014; 5'/3'-nucleotidase: H744_2c0831.
- 2',3'-Cyclic GMP => Guanosine 3'-phosphate. 2',3'-Cyclic GMP + H2O <=> Guanosine 3'-phosphate (R05135, EC 3.1.4.16). Catalysed by 2',3'-cyclic-nucleotide 2'-phosphodiesterase / 3'-nucleotidase: H744_1c0944, H744_1c1441, H744_1c1443, H744_2c0014.
- Guanosine 3'-phosphate => Guanosine. Guanosine 3'-phosphate + H2O <=> Guanosine + Orthophosphate (R02148, EC 3.1.3.6). Catalysed by 2',3'-cyclic-nucleotide 2'-phosphodiesterase / 3'-nucleotidase: H744_1c0944, H744_1c1441, H744_1c1443, H744_2c0014; 5'/3'-nucleotidase: H744_2c0831.
- Sulfate => Adenylyl sulfate. ATP + Sulfate <=> Diphosphate + Adenylyl sulfate (R00529, EC 2.7.7.4). Catalysed by sulfate adenylyltransferase subunit 1: H744_2c0011; sulfate adenylyltransferase subunit 2: H744_2c0012.
- Adenylyl sulfate => 3'-Phosphoadenylyl sulfate. ATP + Adenylyl sulfate <=> ADP + 3'-Phosphoadenylyl sulfate (R00509, EC 2.7.1.25). Catalysed by adenylylsulfate kinase: H744_2c0009.
- Adenylyl sulfate => P1,P4-Bis(5'-adenosyl)tetraphosphate. Adenylyl sulfate + ATP <=> Sulfate + P1,P4-Bis(5'-adenosyl)tetraphosphate (R01618, EC 2.7.7.53). Catalysed by sulfate adenylyltransferase (ADP) / ATP adenylyltransferase: H744_2c1660.

Modules complete in this genome:
- De novo purine biosynthesis, PRPP + glutamine => IMP (M00048)
- Adenine ribonucleotide biosynthesis, IMP => ADP,ATP (M00049)
- Guanine ribonucleotide biosynthesis, IMP => GDP,GTP (M00050)
- Deoxyribonucleotide biosynthesis, ADP/GDP/CDP/UDP => dATP/dGTP/dCTP/dUTP (M00053)
- PRPP biosynthesis, ribose-5P => PRPP (M00005)
- Guanine ribonucleotide degradation, GMP => Urate (M00959)
- Adenine ribonucleotide degradation, AMP => Urate (M00958)
